Pathway: Folate transport and metabolism - Halomonas halophila
KEGG pathway hhao04981
Organism: Halomonas halophila (Prokaryotes > Bacteria > other Gammaproteobacteria > Halomonas)
Projected from a reference pathway through KEGG orthologs, so not all of it need apply to this organism.
Class: Organismal Systems > Digestive system

Genes
  QWG60_00140: 5-formyltetrahydrofolate cyclo-ligase [K01934; EC 6.3.3.2]
  QWG60_04005: dihydrofolate reductase [K00287; EC 1.5.1.3]
  glyA (QWG60_03800): serine hydroxymethyltransferase [K00600; EC 2.1.2.1]
  glyA (QWG60_12920): serine hydroxymethyltransferase [K00600; EC 2.1.2.1]
  QWG60_04000: thymidylate synthase [K00560; EC 2.1.1.45]
  QWG60_02820: homocysteine S-methyltransferase family protein [K00544; EC 2.1.1.5]
  metH (QWG60_08485): methionine synthase [K00548; EC 2.1.1.13]
